Ighv1-11
Organism: Mus musculus (translated from human by orthology)
Evidence: text mining, prediction, high-throughput screens or automatic expansion of pathway diagrams; not curated as such by hand
Identifier: A0A0A6YWI9

Text-mined or predicted regulation:
1. Runx1 regulates transcription of Ighv1-11 [PAZAR, DoRothEA confidence D; PMID 20019798]
2. Transcription factors without a cited paper, each regulates transcription of Ighv1-11: Ctcf, Egr1, Ets1, Foxa1, Tal1, Tfap2c [PAZAR, DoRothEA confidence D]